L-proline biosynthesis in candidate division MSBL1 archaeon SCGC-AAA259I14

Class: Amino-acid biosynthesis. Proteins placed by automatic annotation (unreviewed entries).

Sub-pathway: L-glutamate 5-semialdehyde from L-glutamate
Step 1 of 2: glutamate 5-kinase (EC 2.7.2.11). Genes: proB (AKJ38_02795, A0A133URF9), proB (AKJ38_02140, A0A133USA4)
  L-glutamate + ATP = L-glutamyl 5-phosphate + ADP [RHEA:14877]
Step 2 of 2: glutamate-5-semialdehyde dehydrogenase (EC 1.2.1.41). Genes: proA (AKJ38_02130, A0A133US39)
  L-glutamate 5-semialdehyde + phosphate + NADP(+) = L-glutamyl 5-phosphate + NADPH + H(+) [RHEA:19541]
